Methionine Metabolism in Deinococcus swuensis DY59
Subsystem of EMBL GEMs Deinococcus swuensis DY59, a genome-scale metabolic model of Deinococcus swuensis DY59. It holds 20 reactions and 13 genes.
The model file names no subsystems; reactions are grouped by the subsystem or pathway that their identifiers have in BiGG, VMH, KEGG or MetaCyc, so a group may be only a fragment of its pathway.

reaction | equation | compartment | EC | gene rule | PMID
AHCYSNS: S-adenosylhomocysteine nucleosidase | S-Adenosyl-L-homocysteine + H2O -> Adenine + S-Ribosyl-L-homocysteine | cytosol | 3.2.2.9 | WP_039684542.1 | -
RHCCE: S-ribosylhomocysteine cleavage enzyme | S-Ribosyl-L-homocysteine -> 4,5-dihydroxy-2,3-pentanedione + L-Homocysteine | cytosol | 4.4.1.21 | WP_039681552.1 | -
DHPTDCs2: 4,5-dihydroxy-2,3-pentanedione cyclization (spontaneous) | 4,5-dihydroxy-2,3-pentanedione -> (2R,4S)-2-methyl-2,4-dihydroxydihydrofuran-3-one | cytosol | - | none (spontaneous) | -
MTHTHFSs: (2R,4S)-2-methyl-2,3,3,4-tetrahydroxytetrahydrofuran synthesis (spontaneous) | H2O + (2R,4S)-2-methyl-2,4-dihydroxydihydrofuran-3-one -> (2R,4S)-2-methyl-2,3,3,4-tetrahydroxytetrahydrofuran | cytosol | - | none (spontaneous) | -
METS: Methionine synthase | 5-Methyltetrahydrofolate + L-Homocysteine -> H+ + L-Methionine + 5,6,7,8-Tetrahydrofolate | cytosol | 2.1.1.13 | WP_039683120.1 | -
METAT: Methionine adenosyltransferase | ATP + H2O + L-Methionine -> S-Adenosyl-L-methionine + Phosphate + Diphosphate | cytosol | 2.5.1.6 | WP_039685562.1 | -
METGL: Methionine g lyase | H2O + L-Methionine -> 2-Oxobutanoate + Ammonium + Methanethiol | cytosol | 4.4.1.11 | WP_039686774.1 | -
METOX1s: Methionine oxidation (spontaneous) | Hydrogen peroxide + L-Methionine -> H2O + L-Methionine Sulfoxide | cytosol | - | none (spontaneous) | -
METSOXR1: L-methionine-S-oxide reductase | L-Methionine Sulfoxide + Reduced thioredoxin -> H2O + L-Methionine + Oxidized thioredoxin | cytosol | 1.8.4.14 | WP_039685756.1 or WP_052195450.1 or (WP_039682983.1 and WP_052195450.1) | -
METOX2s: Methionine oxidation 2 (spontaneous) | Hydrogen peroxide + L-Methionine -> H2O + L-methionine-R-sulfoxide | cytosol | - | none (spontaneous) | -
METSOXR2: L-methionine-R-sulfoxide reductase | L-methionine-R-sulfoxide + Reduced thioredoxin -> H2O + L-Methionine + Oxidized thioredoxin | cytosol | 1.8.4.14 | WP_039685756.1 | -
METS_1: METS | 5-Methyltetrahydrofolate + L-Homocysteine -> L-Methionine + 5,6,7,8-Tetrahydrofolate | cytosol | 2.1.1.13 | WP_039683120.1 | -
HSERTA: Homoserine O trans acetylase | Acetyl-CoA + L-Homoserine <-> Coenzyme A + O Acetyl L homoserine | cytosol | 2.3.1.31 | WP_039682349.1 or WP_039682351.1 or WP_052195656.1 | -
AHSERL2: O acetylhomoserine  thiol  lyase | Hydrogen sulfide + O Acetyl L homoserine -> Acetate + H+ + L-Homocysteine | cytosol | 2.5.1.49 | WP_039682351.1 or WP_039685717.1 or WP_039686774.1 | -
METB1: Metb1 | L-Cysteine + O Acetyl L homoserine -> Acetate + L-Cystathionine + H+ | cytosol | 2.5.1.48 | WP_039686774.1 | -
CYSTL: Cystathionine b-lyase | L-Cystathionine + H2O -> L-Homocysteine + Ammonium + Pyruvate | cytosol | 4.4.1.8 | WP_039682351.1 or WP_039684097.1 or WP_039686774.1 | -
HSST: Homoserine O-succinyltransferase | L-Homoserine + Succinyl-CoA -> Coenzyme A + O-Succinyl-L-homoserine | cytosol | 2.3.1.46 | - | -
SHSL1: O-succinylhomoserine lyase (L-cysteine) | L-Cysteine + O-Succinyl-L-homoserine -> L-Cystathionine + H+ + Succinate | cytosol | 2.5.1.48 | WP_039682351.1 or WP_039686774.1 | -
SHSL2r: O-succinylhomoserine lyase (H2S) | Hydrogen sulfide + O-Succinyl-L-homoserine -> H+ + L-Homocysteine + Succinate | cytosol | 2.5.1.48 | WP_039682351.1 or WP_039686774.1 | -
SHSL4r: O succinylhomoserine lyase  elimination   reversible | H2O + O-Succinyl-L-homoserine -> 2-Oxobutanoate + H+ + Ammonium + Succinate | cytosol | 4.2.99.9 | WP_039686774.1 | -